Aromatic amino acid biosynthesis in Bergeyella cardium HPQL

Genome GCF_009914665.1 (Bacteroidota); 11 of 23 orthologous groups present.

- AroGA, 3-deoxy-D-arabino-heptulosonate 7-phosphate (DAHP) synthase (COG2876; EC 2.5.1.54): DBX24_RS06730 (WP_120489390.1, 359 aa)
- AroB, 3-dehydroquinate synthetase (COG0337; EC 4.2.3.4): DBX24_RS09040 (WP_160224645.1, 351 aa)
- AroQ, 3-dehydroquinate dehydratase (COG0757; EC 4.2.1.10): DBX24_RS03400 (WP_120488376.1, 138 aa)
- AroE, Shikimate 5-dehydrogenase (COG0169; EC 1.1.1.25): DBX24_RS01450 (WP_160223753.1, 242 aa)
- AroK, Shikimate kinase (COG0703; EC 2.7.1.71): DBX24_RS06810 (WP_160224373.1, 170 aa)
- AroA, 5-enolpyruvylshikimate-3-phosphate synthase (COG0128; EC 2.5.1.19): DBX24_RS05250 (WP_120489639.1, 402 aa)
- AroC, Chorismate synthase (COG0082; EC 4.2.3.5): DBX24_RS05490 (WP_120489596.1, 354 aa)
- PheA, Chorismate mutase (COG1605; EC 5.4.99.5): DBX24_RS06730 (WP_120489390.1, 359 aa)
- TrpE, Anthranilate/para-aminobenzoate synthases component I (COG0147): DBX24_RS03545 (WP_160224001.1, 324 aa)
- PabA, Anthranilate/para-aminobenzoate synthase component II (glutamine amidotransferase) (COG0512): DBX24_RS05695 (WP_120489560.1, 188 aa)
- TrpB, Tryptophan synthase beta chain (COG0133; EC 4.2.1.20): DBX24_RS00275 (WP_120488868.1, 395 aa)
Not found in this genome: AroG1 (COG0722), AroG2 (COG3200), AroD (COG0710), AroK2 (COG1685), AroH (COG4401), PheA2 (COG0077), TyrA (COG0287), TrpD (COG0547), TrpF (COG0135), TrpC (COG0134), TrpA (COG0159), TrpB2 (COG1350)
